Glutathione Synthetase Deficiency (SMP0120485, PW121739)

Organism: Mus musculus
Category: Metabolite Pathway / Disease

Description
Glutathione Synthetase Deficiency (5-Oxoprolinuria; Pyroglutamic Aciduria; GSD) is a rare inborn error of metabolism (IEM) which arises from a disfunctional gene called GSS. This gene is responsible for glutathione synthetase. Glutathione synthetase is the second enzyme in the glutathione biosynthesis pathway. It catalyses the condensation of gamma-glutamylcysteine and glycine, to form glutathione. A defect in this enzyme results in accumulation of pyroglutamic acid and gamma-glutamylcysteine in urine and blood; decrease level of glutathione in erythrocytes; increase urinary excretion of 5-oxoproline. GSD is typically distinguished by three levels of severity. Those levels naturally being mild, moderate and severe. Being with the former, mild GSD can lead to a harmful condition known as hemolytic anemia. This occurs when red blood cells are destroyed. Although not as common, it is also possible for patients affected with GSD to excrete in their urine elevated quantities of 5-oxoproline (hence the other name for this condition shown in the first sentence of this description). The accumulation of high levels of 5-oxoproline (and hence the elevated level of secretion of this compound) is a direct consequence of glutathione being improperly processed by the body. Turning now to the second level of severity, moderate, it is typical to see affected patients experience experience the two symptoms described above, in addition to metabolic acidosis. The latter condition being the consequence of high acidity levels in the blood as well as other tissues. Finally, individuals with severe GSD may suffer from a wide variety of neurological symptoms. This could include anything from ataxia and slowed reactions, to psychomotor retardation, mental retardation and seizures.

Proteins
Glutamate--cysteine ligase regulatory subunit (Gclm, O09172); Glutamate--cysteine ligase catalytic subunit (Gclc, P97494); Gamma-glutamylcyclotransferase (Ggct, Q9D7X8); Glutathione hydrolase 6 (Ggt6, Q6PDE7); Glutathione peroxidase 1 (Gpx1, P11352); Glutathione S-transferase omega-2 (Gsto2, Q8K2Q2); Glutathione synthetase (Gss, P51855); 5-oxoprolinase (Oplah, Q8K010); Caspase-7 (Casp7, P97864); Aminopeptidase N (Anpep, P97449)

Metabolites
(5-L-Glutamyl)-L-amino acid; Adenosine diphosphate; Adenosine triphosphate; Bromomethane; Cysteinylglycine; Glutathione; Glycine; Hydrogen bromide; Hydrogen peroxide; L-Cysteine; L-Glutamic acid; L-amino acid; Methyl-S-Cysteinylglycine; Methyl-S-cystein; NADP; NADPH; Oxidized glutathione; Phosphoric acid; Pyroglutamic acid; S-(methyl)glutathione; Water; γ-Glutamylcysteine

Reactions and transport
1. Oxidized glutathione + NADPH <=> 2 Glutathione + NADP; enzyme: Glutathione reductase, mitochondrial; EC 1.8.1.7; in Mitochondrion
2. Hydrogen peroxide + 2 Glutathione => 2 Water + Oxidized glutathione; enzyme: Glutathione peroxidase 1 (Gpx1); EC 1.11.1.9; in Cytoplasm
3. Glutathione + Bromomethane => S-(methyl)glutathione + Hydrogen bromide; enzyme: Glutathione S-transferase omega-2 (Gsto2); in Cytosol
4. S-(methyl)glutathione + Water => Methyl-S-Cysteinylglycine + L-Glutamic acid; enzyme: Gamma-glutamyltransferase 6 (Ggt6); in Cytosol
5. Methyl-S-Cysteinylglycine + Water => Methyl-S-cystein + Glycine; enzyme: Caspase-7 (Casp7), Aminopeptidase N (Anpep); EC 3.4.11.2; in Cytosol
6. Glycine + Adenosine triphosphate + γ-Glutamylcysteine => Adenosine diphosphate + Phosphoric acid + Glutathione; enzyme: Glutathione synthetase (Gss); EC 6.3.2.3; in Cytoplasm
7. Glutathione + L-amino acid => Cysteinylglycine + (5-L-Glutamyl)-L-amino acid; enzyme: Gamma-glutamyltransferase 6 (Ggt6); in Cell Membrane
8. Cysteinylglycine + Water => L-Cysteine + Glycine; enzyme: Caspase-7 (Casp7), Aminopeptidase N (Anpep); EC 3.4.11.2; in Cytosol
9. L-Cysteine + Adenosine triphosphate + L-Glutamic acid => Adenosine diphosphate + Phosphoric acid + γ-Glutamylcysteine; enzyme: Glutamate--cysteine ligase (Gclm, Gclc); EC 6.3.2.2; in Cytosol
10. γ-Glutamylcysteine => L-Cysteine + Pyroglutamic acid; enzyme: Gamma-glutamylcyclotransferase (Ggct); EC 2.3.2.4; in Cytosol
11. Adenosine triphosphate + Pyroglutamic acid + 2 Water => Adenosine diphosphate + Phosphoric acid + L-Glutamic acid; enzyme: 5-oxoprolinase (Oplah); EC 3.5.2.9; in Cytosol
12. (5-L-Glutamyl)-L-amino acid => L-amino acid + Pyroglutamic acid; enzyme: Gamma-glutamylcyclotransferase (Ggct); EC 2.3.2.4; in Cytosol

Linked pathways
Cysteine Metabolism (SMP0000013) via L-Cysteine; Taurine and Hypotaurine Metabolism (SMP0000021) via L-Cysteine; Glutamate Metabolism (SMP0000072) via L-Glutamic acid

References
PMID 15990954, PMID 21802407, PMID 8660701, PMID 15489334, PMID 21183079, PMID 3015592